AALP_AA8G202100 targets
Arabis alpina, PlantRegMap

Method: promoter motif matches that lie in conserved elements or pass the FunTFBS conservation filter

Targets with a functional binding site (FunTFBS) (420):
AALP_AA1G003800 AALP_AA1G003900 AALP_AA1G017200 AALP_AA1G019200 AALP_AA1G021500 AALP_AA1G024300 AALP_AA1G049400 AALP_AA1G053900 AALP_AA1G054000 AALP_AA1G059400 AALP_AA1G066200 AALP_AA1G103400 AALP_AA1G118200 AALP_AA1G120400 AALP_AA1G123700 AALP_AA1G123800 AALP_AA1G149600 AALP_AA1G158800 AALP_AA1G167900 AALP_AA1G168900 AALP_AA1G173700 AALP_AA1G175600 AALP_AA1G177200 AALP_AA1G189900 AALP_AA1G197800
AALP_AA1G197900 AALP_AA1G202300 AALP_AA1G205000 AALP_AA1G209200 AALP_AA1G209300 AALP_AA1G210200 AALP_AA1G229400 AALP_AA1G252200 AALP_AA1G258100 AALP_AA1G258500 AALP_AA1G278200 AALP_AA1G280700 AALP_AA1G282900 AALP_AA1G285200 AALP_AA1G299200 AALP_AA1G301200 AALP_AA1G306900 AALP_AA1G307500 AALP_AA1G319200 AALP_AA1G319300 AALP_AA1G320300 AALP_AA1G322700 AALP_AA1G323100 AALP_AA1G328700 AALP_AA1G330200
AALP_AA1G342000 AALP_AA1G342100 AALP_AA2G001000 AALP_AA2G006300 AALP_AA2G008800 AALP_AA2G009700 AALP_AA2G014800 AALP_AA2G029300 AALP_AA2G032000 AALP_AA2G037400 AALP_AA2G058100 AALP_AA2G061000 AALP_AA2G063000 AALP_AA2G074800 AALP_AA2G083700 AALP_AA2G084000 AALP_AA2G092400 AALP_AA2G105400 AALP_AA2G113800 AALP_AA2G116500 AALP_AA2G117200 AALP_AA2G121200 AALP_AA2G128500 AALP_AA2G145400 AALP_AA2G148900
AALP_AA2G149000 AALP_AA2G152000 AALP_AA2G158200 AALP_AA2G176600 AALP_AA2G177100 AALP_AA2G199000 AALP_AA2G207400 AALP_AA2G207800 AALP_AA2G210200 AALP_AA2G213100 AALP_AA2G234700 AALP_AA2G236200 AALP_AA2G236300 AALP_AA2G241900 AALP_AA2G256600 AALP_AA2G257200 AALP_AA3G009400 AALP_AA3G009500 AALP_AA3G009700 AALP_AA3G017000 AALP_AA3G018600 AALP_AA3G034000 AALP_AA3G036900 AALP_AA3G039000 AALP_AA3G039100
AALP_AA3G048500 AALP_AA3G049400 AALP_AA3G050700 AALP_AA3G058500 AALP_AA3G070700 AALP_AA3G076800 AALP_AA3G076900 AALP_AA3G080600 AALP_AA3G083900 AALP_AA3G092000 AALP_AA3G092800 AALP_AA3G093400 AALP_AA3G103400 AALP_AA3G103500 AALP_AA3G104000 AALP_AA3G104100 AALP_AA3G105800 AALP_AA3G110600 AALP_AA3G114100 AALP_AA3G115600 AALP_AA3G115800 AALP_AA3G115900 AALP_AA3G123900 AALP_AA3G124000 AALP_AA3G124100
AALP_AA3G135100 AALP_AA3G138500 AALP_AA3G151100 AALP_AA3G164300 AALP_AA3G196500 AALP_AA3G201300 AALP_AA3G211400 AALP_AA3G211500 AALP_AA3G213100 AALP_AA3G215300 AALP_AA3G226900 AALP_AA3G241100 AALP_AA3G242300 AALP_AA3G242400 AALP_AA3G262800 AALP_AA3G262900 AALP_AA3G280000 AALP_AA3G280800 AALP_AA3G286400 AALP_AA3G292600 AALP_AA3G294600 AALP_AA3G295700 AALP_AA3G322000 AALP_AA3G323300 AALP_AA3G333100
AALP_AA3G340400 AALP_AA3G359900 AALP_AA3G365800 AALP_AA3G369700 AALP_AA3G370200 AALP_AA3G372700 AALP_AA4G006500 AALP_AA4G025200 AALP_AA4G026700 AALP_AA4G041000 AALP_AA4G043500 AALP_AA4G051300 AALP_AA4G056900 AALP_AA4G059200 AALP_AA4G064200 AALP_AA4G064400 AALP_AA4G083400 AALP_AA4G097100 AALP_AA4G099600 AALP_AA4G102200 AALP_AA4G111000 AALP_AA4G118500 AALP_AA4G120400 AALP_AA4G120500 AALP_AA4G126100
AALP_AA4G128700 AALP_AA4G135800 AALP_AA4G152800 AALP_AA4G159000 AALP_AA4G159100 AALP_AA4G163900 AALP_AA4G168300 AALP_AA4G168700 AALP_AA4G169200 AALP_AA4G176800 AALP_AA4G179200 AALP_AA4G186500 AALP_AA4G189700 AALP_AA4G189800 AALP_AA4G204400 AALP_AA4G204500 AALP_AA4G211400 AALP_AA4G231200 AALP_AA4G238600 AALP_AA4G243100 AALP_AA4G251100 AALP_AA4G258900 AALP_AA4G269900 AALP_AA5G000100 AALP_AA5G000200
AALP_AA5G001400 AALP_AA5G002300 AALP_AA5G003200 AALP_AA5G004100 AALP_AA5G005600 AALP_AA5G007200 AALP_AA5G018400 AALP_AA5G023200 AALP_AA5G032700 AALP_AA5G033900 AALP_AA5G034000 AALP_AA5G036000 AALP_AA5G042400 AALP_AA5G062100 AALP_AA5G068000 AALP_AA5G068700 AALP_AA5G079900 AALP_AA5G086100 AALP_AA5G091500 AALP_AA5G097800 AALP_AA5G101200 AALP_AA5G101300 AALP_AA5G101800 AALP_AA5G112600 AALP_AA5G122700
AALP_AA5G124000 AALP_AA5G124100 AALP_AA5G146300 AALP_AA5G148800 AALP_AA5G150800 AALP_AA5G161200 AALP_AA5G161300 AALP_AA5G165600 AALP_AA5G165700 AALP_AA5G165900 AALP_AA5G167300 AALP_AA5G168800 AALP_AA5G171700 AALP_AA5G172200 AALP_AA5G194600 AALP_AA5G195000 AALP_AA5G195500 AALP_AA5G199700 AALP_AA5G201600 AALP_AA5G202300 AALP_AA5G205800 AALP_AA5G215600 AALP_AA5G216900 AALP_AA5G217000 AALP_AA5G221600
AALP_AA5G225900 AALP_AA5G230600 AALP_AA5G234500 AALP_AA5G240400 AALP_AA5G247500 AALP_AA5G265300 AALP_AA5G272600 AALP_AA5G273600 AALP_AA5G282800 AALP_AA5G292800 AALP_AA6G011800 AALP_AA6G025500 AALP_AA6G039900 AALP_AA6G042100 AALP_AA6G082000 AALP_AA6G096300 AALP_AA6G100100 AALP_AA6G111400 AALP_AA6G112600 AALP_AA6G116200 AALP_AA6G118600 AALP_AA6G129700 AALP_AA6G139100 AALP_AA6G156400 AALP_AA6G173900
AALP_AA6G185400 AALP_AA6G185800 AALP_AA6G186700 AALP_AA6G188600 AALP_AA6G197600 AALP_AA6G214300 AALP_AA6G230800 AALP_AA6G233900 AALP_AA6G240800 AALP_AA6G242100 AALP_AA6G255900 AALP_AA6G283200 AALP_AA6G288800 AALP_AA6G291900 AALP_AA6G298100 AALP_AA6G301200 AALP_AA6G336000 AALP_AA6G336100 AALP_AA6G343000 AALP_AA7G001400 AALP_AA7G002400 AALP_AA7G006400 AALP_AA7G011900 AALP_AA7G014200 AALP_AA7G036300
AALP_AA7G036800 AALP_AA7G040000 AALP_AA7G040100 AALP_AA7G041000 AALP_AA7G055800 AALP_AA7G056800 AALP_AA7G085100 AALP_AA7G092700 AALP_AA7G093900 AALP_AA7G095700 AALP_AA7G098000 AALP_AA7G113900 AALP_AA7G116700 AALP_AA7G163000 AALP_AA7G163100 AALP_AA7G179700 AALP_AA7G180700 AALP_AA7G181600 AALP_AA7G184100 AALP_AA7G190200 AALP_AA7G200700 AALP_AA7G204600 AALP_AA7G213800 AALP_AA7G218000 AALP_AA7G219300
AALP_AA7G236600 AALP_AA7G244700 AALP_AA7G258900 AALP_AA7G264800 AALP_AA7G273800 AALP_AA7G279800 AALP_AA7G279900 AALP_AA8G006300 AALP_AA8G009600 AALP_AA8G013900 AALP_AA8G031600 AALP_AA8G043500 AALP_AA8G048200 AALP_AA8G055800 AALP_AA8G064600 AALP_AA8G077100 AALP_AA8G081600 AALP_AA8G087500 AALP_AA8G090400 AALP_AA8G090600 AALP_AA8G095400 AALP_AA8G101500 AALP_AA8G102000 AALP_AA8G109100 AALP_AA8G114500
AALP_AA8G126300 AALP_AA8G140400 AALP_AA8G140500 AALP_AA8G148700 AALP_AA8G178000 AALP_AA8G187500 AALP_AA8G189400 AALP_AA8G201300 AALP_AA8G230600 AALP_AA8G246000 AALP_AA8G257700 AALP_AA8G258000 AALP_AA8G258300 AALP_AA8G283600 AALP_AA8G285000 AALP_AA8G306300 AALP_AA8G308700 AALP_AA8G314300 AALP_AA8G316200 AALP_AA8G321100 AALP_AA8G332700 AALP_AA8G337300 AALP_AA8G337400 AALP_AA8G340900 AALP_AA8G341000
AALP_AA8G346900 AALP_AA8G347600 AALP_AA8G361700 AALP_AA8G365500 AALP_AA8G374000 AALP_AA8G374400 AALP_AA8G404300 AALP_AA8G410200 AALP_AA8G414800 AALP_AA8G423100 AALP_AA8G432900 AALP_AA8G472400 AALP_AA8G475500 AALP_AA8G485700 AALP_AA8G494700 AALP_AA8G496900 AALP_AA8G501700 AALP_AA8G501800 AALP_AA8G502600 AALP_AA8G502700 AALP_AA8G507300 AALP_AA8G511300 AALP_AA8G511800 AALP_AA8G512000 AALP_AA8G514600
AALP_AAs44665U000100 AALP_AAs45023U000100 AALP_AAs48252U001200 AALP_AAs48615U000200 AALP_AAs50814U000100 AALP_AAs53775U000100 AALP_AAs55560U001500 AALP_AAs56467U000200 AALP_AAs59235U000200 AALP_AAs61025U000300 AALP_AAs62920U000200 AALP_AAs62920U001400 AALP_AAs64694U000300 AALP_AAs67487U000300 AALP_AAs72757U000200 AALP_AAs74153U000300 AALP_AAs75054U000200 GATA MLO TOP6A

Targets with a motif in a conserved element (829):
AALP_AA1G014100, AALP_AA1G014200, AALP_AA1G014500, AALP_AA1G015200, AALP_AA1G018300, AALP_AA1G018900, AALP_AA1G021900, AALP_AA1G022900, AALP_AA1G029200, AALP_AA1G030100, AALP_AA1G031300, AALP_AA1G032500, AALP_AA1G035000, AALP_AA1G035900, AALP_AA1G038500, AALP_AA1G045900, AALP_AA1G046000, AALP_AA1G055200, AALP_AA1G065800, AALP_AA1G072700, AALP_AA1G083900, AALP_AA1G090800, AALP_AA1G091900, AALP_AA1G092200, AALP_AA1G102800,
AALP_AA1G108400, AALP_AA1G109200, AALP_AA1G114400, AALP_AA1G121600, AALP_AA1G124200, AALP_AA1G124600, AALP_AA1G125100, AALP_AA1G125800, AALP_AA1G130500, AALP_AA1G131500, AALP_AA1G134000, AALP_AA1G135600, AALP_AA1G135700, AALP_AA1G136000, AALP_AA1G136100, AALP_AA1G140400, AALP_AA1G149700, AALP_AA1G154400, AALP_AA1G158100, AALP_AA1G158200, AALP_AA1G168100, AALP_AA1G171200, AALP_AA1G171600, AALP_AA1G171700, AALP_AA1G172400,
AALP_AA1G173200, AALP_AA1G174600, AALP_AA1G176100, AALP_AA1G180800, AALP_AA1G181700, AALP_AA1G182600, AALP_AA1G182700, AALP_AA1G186200, AALP_AA1G186900, AALP_AA1G187000, AALP_AA1G188800, AALP_AA1G192600, AALP_AA1G192900, AALP_AA1G193400, AALP_AA1G193600, AALP_AA1G196800, AALP_AA1G198800, AALP_AA1G200800, AALP_AA1G202700, AALP_AA1G204700, AALP_AA1G204800, AALP_AA1G215200, AALP_AA1G225500, AALP_AA1G230400, AALP_AA1G232100,
AALP_AA1G232200, AALP_AA1G235500, AALP_AA1G244000, AALP_AA1G254200, AALP_AA1G256600, AALP_AA1G260000, AALP_AA1G264100, AALP_AA1G267000, AALP_AA1G276000, AALP_AA1G276600, AALP_AA1G286200, AALP_AA1G289400, AALP_AA1G294300, AALP_AA1G294400, AALP_AA1G295600, AALP_AA1G306700, AALP_AA1G307300, AALP_AA1G318700, AALP_AA1G320200, AALP_AA1G321900, AALP_AA1G323700, AALP_AA1G327600, AALP_AA1G328600, AALP_AA1G329000, AALP_AA1G329800,
AALP_AA1G331800, AALP_AA1G332200, AALP_AA1G332300, AALP_AA1G333000, AALP_AA1G333700, AALP_AA1G335600, AALP_AA1G339000, AALP_AA1G339500, AALP_AA1G339600, AALP_AA1G339800, AALP_AA1G347800, AALP_AA2G006400, AALP_AA2G007700, AALP_AA2G017800, AALP_AA2G024200, AALP_AA2G031400, AALP_AA2G034200, AALP_AA2G034300, AALP_AA2G036700, AALP_AA2G046200, AALP_AA2G047000, AALP_AA2G047600, AALP_AA2G047700, AALP_AA2G054200, AALP_AA2G055100,
AALP_AA2G055200, AALP_AA2G063500, AALP_AA2G065400, AALP_AA2G071300, AALP_AA2G073500, AALP_AA2G076200, AALP_AA2G076900, AALP_AA2G077700, AALP_AA2G079000, AALP_AA2G080000, AALP_AA2G091800, AALP_AA2G095600, AALP_AA2G095900, AALP_AA2G097600, AALP_AA2G112600, AALP_AA2G121800, AALP_AA2G131400, AALP_AA2G133300, AALP_AA2G145500, AALP_AA2G147800, AALP_AA2G148800, AALP_AA2G156500, AALP_AA2G156800, AALP_AA2G159200, AALP_AA2G166200,
AALP_AA2G167200, AALP_AA2G175300, AALP_AA2G175600, AALP_AA2G176000, AALP_AA2G176800, AALP_AA2G178400, AALP_AA2G182200, AALP_AA2G183800, AALP_AA2G186200, AALP_AA2G188600, AALP_AA2G191600, AALP_AA2G192100, AALP_AA2G194100, AALP_AA2G194200, AALP_AA2G214500, AALP_AA2G216400, AALP_AA2G216800, AALP_AA2G220500, AALP_AA2G221900, AALP_AA2G223900, AALP_AA2G224000, AALP_AA2G224400, AALP_AA2G235000, AALP_AA2G236700, AALP_AA2G236900,
AALP_AA2G237000, AALP_AA2G240100, AALP_AA2G249000, AALP_AA2G249200, AALP_AA2G249300, AALP_AA2G254900, AALP_AA3G000100, AALP_AA3G005900, AALP_AA3G009200, AALP_AA3G010000, AALP_AA3G020000, AALP_AA3G029800, AALP_AA3G030100, AALP_AA3G037300, AALP_AA3G051400, AALP_AA3G052700, AALP_AA3G066900, AALP_AA3G067000, AALP_AA3G071200, AALP_AA3G075000, AALP_AA3G075500, AALP_AA3G079200, AALP_AA3G083200, AALP_AA3G083300, AALP_AA3G100000,
AALP_AA3G100700, AALP_AA3G102800, AALP_AA3G103100, AALP_AA3G103600, AALP_AA3G107100, AALP_AA3G107300, AALP_AA3G112200, AALP_AA3G125000, AALP_AA3G126500, AALP_AA3G127000, AALP_AA3G127900, AALP_AA3G128100, AALP_AA3G129100, AALP_AA3G129200, AALP_AA3G133000, AALP_AA3G133100, AALP_AA3G134800, AALP_AA3G135700, AALP_AA3G140000, AALP_AA3G140500, AALP_AA3G143200, AALP_AA3G143300, AALP_AA3G144400, AALP_AA3G146600, AALP_AA3G147100,
AALP_AA3G158500, AALP_AA3G160300, AALP_AA3G165200, AALP_AA3G167300, AALP_AA3G170500, AALP_AA3G170900, AALP_AA3G173300, AALP_AA3G174800, AALP_AA3G182900, AALP_AA3G184700, AALP_AA3G200300, AALP_AA3G201500, AALP_AA3G204700, AALP_AA3G207400, AALP_AA3G207500, AALP_AA3G207900, AALP_AA3G209500, AALP_AA3G210100, AALP_AA3G218800, AALP_AA3G219700, AALP_AA3G223300, AALP_AA3G225400, AALP_AA3G225800, AALP_AA3G226000, AALP_AA3G226700,
AALP_AA3G230400, AALP_AA3G243500, AALP_AA3G252200, AALP_AA3G263700, AALP_AA3G263800, AALP_AA3G265200, AALP_AA3G270400, AALP_AA3G283700, AALP_AA3G293900, AALP_AA3G295100, AALP_AA3G308000, AALP_AA3G308900, AALP_AA3G309000, AALP_AA3G315700, AALP_AA3G317600, AALP_AA3G318600, AALP_AA3G327900, AALP_AA3G329800, AALP_AA3G334900, AALP_AA3G337000, AALP_AA3G337400, AALP_AA3G340500, AALP_AA3G348000, AALP_AA3G351400, AALP_AA3G355200,
AALP_AA3G357700, AALP_AA3G357800, AALP_AA3G359000, AALP_AA3G359200, AALP_AA3G360000, AALP_AA3G360800, AALP_AA3G360900, AALP_AA3G362300, AALP_AA3G371000, AALP_AA3G375100, AALP_AA3G377000, AALP_AA4G000200, AALP_AA4G001500, AALP_AA4G001900, AALP_AA4G002100, AALP_AA4G006600, AALP_AA4G029800, AALP_AA4G032800, AALP_AA4G037800, AALP_AA4G038500, AALP_AA4G038600, AALP_AA4G045200, AALP_AA4G046600, AALP_AA4G055400, AALP_AA4G058800,
AALP_AA4G069900, AALP_AA4G072300, AALP_AA4G073800, AALP_AA4G075600, AALP_AA4G076600, AALP_AA4G082000, AALP_AA4G089500, AALP_AA4G091400, AALP_AA4G092900, AALP_AA4G103400, AALP_AA4G112300, AALP_AA4G123400, AALP_AA4G128000, AALP_AA4G130300, AALP_AA4G136200, AALP_AA4G137000, AALP_AA4G141500, AALP_AA4G142600, AALP_AA4G145400, AALP_AA4G145500, AALP_AA4G146300, AALP_AA4G147100, AALP_AA4G147200, AALP_AA4G157600, AALP_AA4G160200,
AALP_AA4G161700, AALP_AA4G161800, AALP_AA4G162900, AALP_AA4G168900, AALP_AA4G182500, AALP_AA4G188900, AALP_AA4G191500, AALP_AA4G191800, AALP_AA4G192700, AALP_AA4G192900, AALP_AA4G193000, AALP_AA4G198400, AALP_AA4G203900, AALP_AA4G209400, AALP_AA4G211900, AALP_AA4G215700, AALP_AA4G220300, AALP_AA4G223000, AALP_AA4G223100, AALP_AA4G229800, AALP_AA4G229900, AALP_AA4G232000, AALP_AA4G233000, AALP_AA4G233100, AALP_AA4G238500,
AALP_AA4G240900, AALP_AA4G242800, AALP_AA4G242900, AALP_AA4G244500, AALP_AA4G254200, AALP_AA4G259200, AALP_AA4G262000, AALP_AA4G262400, AALP_AA4G262500, AALP_AA4G266300, AALP_AA4G269200, AALP_AA4G269300, AALP_AA4G269800, AALP_AA4G270500, AALP_AA4G271000, AALP_AA4G272400, AALP_AA4G272500, AALP_AA4G273000, AALP_AA5G000300, AALP_AA5G000400, AALP_AA5G000600, AALP_AA5G000700, AALP_AA5G003100, AALP_AA5G004000, AALP_AA5G014000,
AALP_AA5G033300, AALP_AA5G040700, AALP_AA5G042700, AALP_AA5G055500, AALP_AA5G062400, AALP_AA5G062500, AALP_AA5G067700, AALP_AA5G069200, AALP_AA5G071700, AALP_AA5G072100, AALP_AA5G079500, AALP_AA5G080400, AALP_AA5G080500, AALP_AA5G082000, AALP_AA5G084400, AALP_AA5G093200, AALP_AA5G093300, AALP_AA5G097600, AALP_AA5G101000, AALP_AA5G101600, AALP_AA5G107300, AALP_AA5G113000, AALP_AA5G114700, AALP_AA5G121400, AALP_AA5G124600,
AALP_AA5G129200, AALP_AA5G130500, AALP_AA5G131700, AALP_AA5G134100, AALP_AA5G134300, AALP_AA5G136800, AALP_AA5G136900, AALP_AA5G138700, AALP_AA5G145900, AALP_AA5G146900, AALP_AA5G147000, AALP_AA5G150400, AALP_AA5G151800, AALP_AA5G152500, AALP_AA5G155200, AALP_AA5G155600, AALP_AA5G158100, AALP_AA5G158500, AALP_AA5G161000, AALP_AA5G173500, AALP_AA5G176000, AALP_AA5G188400, AALP_AA5G197600, AALP_AA5G201800, AALP_AA5G201900,
AALP_AA5G210700, AALP_AA5G211400, AALP_AA5G217200, AALP_AA5G223600, AALP_AA5G223700, AALP_AA5G225700, AALP_AA5G225800, AALP_AA5G226200, AALP_AA5G230400, AALP_AA5G242300, AALP_AA5G242400, AALP_AA5G254400, AALP_AA5G258300, AALP_AA5G274300, AALP_AA5G276100, AALP_AA5G276200, AALP_AA5G279700, AALP_AA5G280400, AALP_AA5G285000, AALP_AA5G285100, AALP_AA5G287600, AALP_AA5G291700, AALP_AA5G291800, AALP_AA5G291900, AALP_AA5G292900,
AALP_AA5G293400, AALP_AA5G293500, AALP_AA6G000300, AALP_AA6G000600, AALP_AA6G004700, AALP_AA6G011700, AALP_AA6G013400, AALP_AA6G014200, AALP_AA6G016200, AALP_AA6G020500, AALP_AA6G025100, AALP_AA6G038400, AALP_AA6G038700, AALP_AA6G049100, AALP_AA6G055100, AALP_AA6G055900, AALP_AA6G058000, AALP_AA6G061300, AALP_AA6G066100, AALP_AA6G067100, AALP_AA6G067700, AALP_AA6G069300, AALP_AA6G073100, AALP_AA6G078300, AALP_AA6G084200,
AALP_AA6G094900, AALP_AA6G099800, AALP_AA6G101300, AALP_AA6G101400, AALP_AA6G102800, AALP_AA6G116300, AALP_AA6G119900, AALP_AA6G124900, AALP_AA6G128100, AALP_AA6G130900, AALP_AA6G136800, AALP_AA6G144600, AALP_AA6G148200, AALP_AA6G148300, AALP_AA6G156000, AALP_AA6G157600, AALP_AA6G158600, AALP_AA6G164800, AALP_AA6G172700, AALP_AA6G181200, AALP_AA6G191500, AALP_AA6G192300, AALP_AA6G197500, AALP_AA6G202500, AALP_AA6G202600,
AALP_AA6G203500, AALP_AA6G207400, AALP_AA6G208000, AALP_AA6G208700, AALP_AA6G209900, AALP_AA6G210200, AALP_AA6G211900, AALP_AA6G218100, AALP_AA6G224000, AALP_AA6G232900, AALP_AA6G257100, AALP_AA6G260800, AALP_AA6G264900, AALP_AA6G270400, AALP_AA6G274400, AALP_AA6G276000, AALP_AA6G285300, AALP_AA6G285500, AALP_AA6G285900, AALP_AA6G290300, AALP_AA6G291500, AALP_AA6G292700, AALP_AA6G292800, AALP_AA6G293300, AALP_AA6G295300,
AALP_AA6G297400, AALP_AA6G303900, AALP_AA6G304000, AALP_AA6G307100, AALP_AA6G307400, AALP_AA6G309100, AALP_AA6G309200, AALP_AA6G312900, AALP_AA6G318800, AALP_AA6G324400, AALP_AA6G326200, AALP_AA6G347100, AALP_AA6G349300, AALP_AA6G349800, AALP_AA6G358300, AALP_AA7G000200, AALP_AA7G006600, AALP_AA7G012800, AALP_AA7G012900, AALP_AA7G014500, AALP_AA7G015900, AALP_AA7G022200, AALP_AA7G042000, AALP_AA7G042800, AALP_AA7G043000,
AALP_AA7G043400, AALP_AA7G045500, AALP_AA7G053900, AALP_AA7G061300, AALP_AA7G069300, AALP_AA7G069600, AALP_AA7G075200, AALP_AA7G075300, AALP_AA7G076900, AALP_AA7G078500, AALP_AA7G082100, AALP_AA7G083900, AALP_AA7G084100, AALP_AA7G084400, AALP_AA7G086500, AALP_AA7G096400, AALP_AA7G102000, AALP_AA7G103000, AALP_AA7G103100, AALP_AA7G104000, AALP_AA7G107700, AALP_AA7G111300, AALP_AA7G118300, AALP_AA7G137500, AALP_AA7G142100,
AALP_AA7G142300, AALP_AA7G147500, AALP_AA7G147600, AALP_AA7G148900, AALP_AA7G149600, AALP_AA7G149700, AALP_AA7G150500, AALP_AA7G156700, AALP_AA7G158600, AALP_AA7G161000, AALP_AA7G161100, AALP_AA7G164300, AALP_AA7G168300, AALP_AA7G174400, AALP_AA7G174500, AALP_AA7G183000, AALP_AA7G185600, AALP_AA7G190700, AALP_AA7G196600, AALP_AA7G202000, AALP_AA7G202400, AALP_AA7G207000, AALP_AA7G209300, AALP_AA7G227800, AALP_AA7G229100,
AALP_AA7G232900, AALP_AA7G234100, AALP_AA7G237700, AALP_AA7G242700, AALP_AA7G247500, AALP_AA7G247600, AALP_AA7G255200, AALP_AA7G258400, AALP_AA7G259600, AALP_AA7G260600, AALP_AA7G262600, AALP_AA7G263500, AALP_AA7G264500, AALP_AA7G266400, AALP_AA7G266700, AALP_AA7G268500, AALP_AA7G277500, AALP_AA7G278000, AALP_AA8G000300, AALP_AA8G005900, AALP_AA8G007400, AALP_AA8G011500, AALP_AA8G013300, AALP_AA8G017800, AALP_AA8G018100,
AALP_AA8G024000, AALP_AA8G026200, AALP_AA8G028200, AALP_AA8G028900, AALP_AA8G037300, AALP_AA8G039900, AALP_AA8G041900, AALP_AA8G043700, AALP_AA8G052400, AALP_AA8G052800, AALP_AA8G054500, AALP_AA8G056800, AALP_AA8G059900, AALP_AA8G066600, AALP_AA8G072000, AALP_AA8G074900, AALP_AA8G076300, AALP_AA8G076800, AALP_AA8G078000, AALP_AA8G081300, AALP_AA8G082300, AALP_AA8G082400, AALP_AA8G082900, AALP_AA8G088200, AALP_AA8G089700,
AALP_AA8G092800, AALP_AA8G092900, AALP_AA8G093700, AALP_AA8G094200, AALP_AA8G095700, AALP_AA8G099400, AALP_AA8G107100, AALP_AA8G118500, AALP_AA8G119600, AALP_AA8G124700, AALP_AA8G127700, AALP_AA8G131900, AALP_AA8G132000, AALP_AA8G135000, AALP_AA8G135700, AALP_AA8G138700, AALP_AA8G145700, AALP_AA8G148200, AALP_AA8G156000, AALP_AA8G156700, AALP_AA8G162900, AALP_AA8G165800, AALP_AA8G165900, AALP_AA8G167800, AALP_AA8G170600,
AALP_AA8G171500, AALP_AA8G171600, AALP_AA8G174300, AALP_AA8G176600, AALP_AA8G179700, AALP_AA8G182600, AALP_AA8G185600, AALP_AA8G188200, AALP_AA8G188800, AALP_AA8G191100, AALP_AA8G197800, AALP_AA8G198400, AALP_AA8G199800, AALP_AA8G199900, AALP_AA8G202400, AALP_AA8G204800, AALP_AA8G204900, AALP_AA8G212300, AALP_AA8G222000, AALP_AA8G224400, AALP_AA8G231600, AALP_AA8G233700, AALP_AA8G236700, AALP_AA8G237000, AALP_AA8G240600,
AALP_AA8G240900, AALP_AA8G241500, AALP_AA8G248300, AALP_AA8G252200, AALP_AA8G253900, AALP_AA8G254000, AALP_AA8G256900, AALP_AA8G258600, AALP_AA8G261300, AALP_AA8G261400, AALP_AA8G266700, AALP_AA8G270600, AALP_AA8G277600, AALP_AA8G277800, AALP_AA8G285500, AALP_AA8G285600, AALP_AA8G288500, AALP_AA8G291100, AALP_AA8G305900, AALP_AA8G307400, AALP_AA8G310800, AALP_AA8G316000, AALP_AA8G316100, AALP_AA8G324700, AALP_AA8G325200,
AALP_AA8G328000, AALP_AA8G331000, AALP_AA8G334100, AALP_AA8G339300, AALP_AA8G339500, AALP_AA8G339600, AALP_AA8G342300, AALP_AA8G352500, AALP_AA8G354800, AALP_AA8G355600, AALP_AA8G359500, AALP_AA8G365300, AALP_AA8G367800, AALP_AA8G370900, AALP_AA8G372100, AALP_AA8G372200, AALP_AA8G374500, AALP_AA8G374700, AALP_AA8G375900, AALP_AA8G380800, AALP_AA8G389600, AALP_AA8G398100, AALP_AA8G403600, AALP_AA8G412000, AALP_AA8G412600,
AALP_AA8G419800, AALP_AA8G422800, AALP_AA8G422900, AALP_AA8G424200, AALP_AA8G426100, AALP_AA8G432300, AALP_AA8G439000, AALP_AA8G440300, AALP_AA8G443900, AALP_AA8G445700, AALP_AA8G446600, AALP_AA8G457100, AALP_AA8G460100, AALP_AA8G460700, AALP_AA8G461700, AALP_AA8G461800, AALP_AA8G463800, AALP_AA8G463900, AALP_AA8G470700, AALP_AA8G471600, AALP_AA8G471700, AALP_AA8G473700, AALP_AA8G477900, AALP_AA8G479200, AALP_AA8G479800,
AALP_AA8G480500, AALP_AA8G484800, AALP_AA8G486000, AALP_AA8G486300, AALP_AA8G487600, AALP_AA8G488600, AALP_AA8G488800, AALP_AA8G488900, AALP_AA8G493100, AALP_AA8G493200, AALP_AA8G499100, AALP_AA8G499200, AALP_AA8G499300, AALP_AA8G499900, AALP_AA8G502100, AALP_AA8G503500, AALP_AA8G503800, AALP_AA8G507100, AALP_AA8G512500, AALP_AA8G513500, AALP_AA8G513700, AALP_AA8G516300, AALP_AAs41313U000200, AALP_AAs42393U000600, AALP_AAs42402U000100,
AALP_AAs42556U000600, AALP_AAs45999U001000, AALP_AAs45999U001500, AALP_AAs47561U001000, AALP_AAs48252U000400, AALP_AAs51321U000500, AALP_AAs51970U000300, AALP_AAs55026U000200, AALP_AAs55560U000700, AALP_AAs57561U000200, AALP_AAs58461U000100, AALP_AAs58717U000300, AALP_AAs58904U000600, AALP_AAs59458U000200, AALP_AAs63180U000500, AALP_AAs64104U000500, AALP_AAs65482U000100, AALP_AAs67536U000100, AALP_AAs68437U000400, AALP_AAs71746U000200, AALP_AAs73797U000400, AALP_AAs74153U000100, AALP_AAs74346U000200, AALP_AAs74635U001200, AALP_AAs74715U000200,
LIP1, MED4, MLO, PFK
